Gluconeogenesis in Spiroplasma syrphidicola EA-1

Class: Carbohydrate biosynthesis. Proteins placed by automatic annotation (unreviewed entries).

Member: glucose-6-phosphate isomerase (EC 5.3.1.9). Genes: pgi (SSYRP_v1c01990, R4UI25)
  alpha-D-glucose 6-phosphate = beta-D-fructose 6-phosphate [RHEA:11816]
Member: triose-phosphate isomerase (EC 5.3.1.1). Genes: tpiA (SSYRP_v1c01510, R4U2Z0)
  D-glyceraldehyde 3-phosphate = dihydroxyacetone phosphate [RHEA:18585]
